Organism: Selaginella moellendorffii
Source: MapMan bin assignment (PLAZA 5.0)

Genes assigned to this bin (1):
- SMO367G0287

MapMan bin: Amino acid metabolism > degradation > arginine > arginase
Identifier: 4.2.1.1
Parent bin: Amino acid metabolism > degradation > arginine
